AMP biosynthesis via salvage pathway in Pseudoduganella violacea

Class: Purine metabolism. Proteins placed by automatic annotation (unreviewed entries).

Sub-pathway: AMP from ADP
Step 1 of 1: adenylate kinase (EC 2.7.4.3). Genes: adk (FHS03_002632, A0A7W5BC39)
  AMP + ATP = 2 ADP [RHEA:12973]
